A KEGG organism pathway
Organism: Chlamydia crocodili (Prokaryotes > Bacteria > Chlamydiota > Chlamydia)
Genes are placed on KEGG's reference pathway by orthology. The organism may not use every step.
Only part of this genome's gene assignments is listed here.

Reactions:
* 4-Hydroxybenzoate + all-trans-Polyprenyl diphosphate => 4-Hydroxy-3-polyprenylbenzoate. all-trans-Polyprenyl diphosphate + 4-Hydroxybenzoate <=> 4-Hydroxy-3-polyprenylbenzoate + Diphosphate (R05000, EC 2.5.1.39). Catalysed by 4-hydroxybenzoate polyprenyltransferase: H9Q19_05070.
* 2-Methoxy-6-all-trans-polyprenyl-1,4-benzoquinol => 5-Methoxy-2-methyl-3-(all-trans-polyprenyl)benzene-1,4-diol. S-Adenosyl-L-methionine + 2-Methoxy-6-all-trans-polyprenyl-1,4-benzoquinol <=> S-Adenosyl-L-homocysteine + 5-Methoxy-2-methyl-3-(all-trans-polyprenyl)benzene-1,4-diol (R09737, EC 2.1.1.201). Catalysed by demethylmenaquinone methyltransferase / 2-methoxy-6-polyprenyl-1,4-benzoquinol methylase: ubiE (H9Q19_03610).
* Demethylmenaquinol => Menaquinol. Demethylmenaquinol + S-Adenosyl-L-methionine <=> Menaquinol + S-Adenosyl-L-homocysteine (R09736, EC 2.1.1.163). Catalysed by demethylmenaquinone methyltransferase / 2-methoxy-6-polyprenyl-1,4-benzoquinol methylase: ubiE.
* 4-Hydroxy-3-polyprenylbenzoate => 2-Polyprenylphenol. 2-Polyprenylphenol + CO2 <=> 4-Hydroxy-3-polyprenylbenzoate (R04985, EC 4.1.1.98). Catalysed by flavin prenyltransferase: H9Q19_05075.
* 3-[(1-Carboxyvinyl)oxy]benzoate => 6-Amino-6-deoxyfutalosine. S-Adenosyl-L-methionine + 3-[(1-Carboxyvinyl)oxy]benzoate + H2O <=> 6-Amino-6-deoxyfutalosine + L-Methionine + HCO3- (R10667, EC 2.5.1.120). Catalysed by aminodeoxyfutalosine synthase: H9Q19_03620.
* Dehypoxanthine futalosine => Cyclic dehypoxanthine futalosine. Dehypoxanthine futalosine + S-Adenosyl-L-methionine <=> Cyclic dehypoxanthine futalosine + 5'-Deoxyadenosine + L-Methionine (R08588, EC 1.21.98.1). Catalysed by cyclic dehypoxanthinyl futalosine synthase: H9Q19_01580.
* 2-Polyprenyl-6-methoxy-1,4-benzoquinone + S-Adenosyl-L-methionine <=> 2-Polyprenyl-3-methyl-6-methoxy-1,4-benzoquinone + S-Adenosyl-L-homocysteine (R08774). Catalysed by demethylmenaquinone methyltransferase / 2-methoxy-6-polyprenyl-1,4-benzoquinol methylase: ubiE.

Name of this pathway: Ubiquinone and other terpenoid-quinone biosynthesis - Chlamydia crocodili
KEGG pathway ccrd00130
Class: Metabolism > Metabolism of cofactors and vitamins
